Organism: Botrimarina mediterranea. Proteins placed by automatic annotation (unreviewed entries).

Sub-pathway: iminoaspartate from L-aspartate (oxidase route)
Step 1 of 1: L-aspartate oxidase (EC 1.4.3.16). Genes: nadB (Spa11_37720, A0A518KCP2)
  L-aspartate + O2 = iminosuccinate + H2O2 [RHEA:25876]

Sub-pathway: quinolinate from iminoaspartate
Step 1 of 1: quinolinate synthase (EC 2.5.1.72). Genes: nadA (Spa11_09340, A0A518K4N6)
  iminosuccinate + dihydroxyacetone phosphate = quinolinate + phosphate + 2 H2O + H(+) [RHEA:25888]

Sub-pathway: nicotinate D-ribonucleotide from quinolinate
Step 1 of 1: nicotinate-nucleotide diphosphorylase (carboxylating) (EC 2.4.2.19). Genes: nadC (Spa11_38980, A0A518KD22)
  nicotinate beta-D-ribonucleotide + CO2 + diphosphate = quinolinate + 5-phospho-alpha-D-ribose 1-diphosphate + 2 H(+) [RHEA:12733]

Sub-pathway: deamido-NAD(+) from nicotinate D-ribonucleotide
Step 1 of 1: nicotinate-nucleotide adenylyltransferase (EC 2.7.7.18). Genes: nadD_2 (Spa11_42780, A0A518KE31)
  nicotinate beta-D-ribonucleotide + ATP + H(+) = deamido-NAD(+) + diphosphate [RHEA:22860]

Sub-pathway: NAD(+) from deamido-NAD(+) (L-Gln route)
Step 1 of 1: NAD(+) synthase (glutamine-hydrolyzing) (EC 6.3.5.1). Genes: nadE (Spa11_15490, A0A518K6C7)
  deamido-NAD(+) + L-glutamine + ATP + H2O = L-glutamate + AMP + diphosphate + NAD(+) + H(+) [RHEA:24384]

Pathway: NAD(+) biosynthesis (cofactor biosynthesis) in Botrimarina mediterranea.
